Protoporphyrin-IX biosynthesis in Ginsengibacter hankyongi

Class: Porphyrin-containing compound metabolism. Proteins placed by automatic annotation (unreviewed entries).

Sub-pathway: 5-aminolevulinate from L-glutamyl-tRNA(Glu)
Step 1 of 2: glutamyl-tRNA reductase (EC 1.2.1.70). Genes: hemA (FW778_10985, A0A5J5IL00)
  (S)-4-amino-5-oxopentanoate + tRNA(Glu) + NADP(+) = L-glutamyl-tRNA(Glu) + NADPH + H(+) [RHEA:12344]
Step 2 of 2: glutamate-1-semialdehyde 2,1-aminomutase (EC 5.4.3.8). Genes: hemL (FW778_11015, A0A5J5IJ83)
  (S)-4-amino-5-oxopentanoate = 5-aminolevulinate [RHEA:14265]

Sub-pathway: coproporphyrinogen-III from 5-aminolevulinate
Step 1 of 4: porphobilinogen synthase (EC 4.2.1.24). Genes: hemB (FW778_11010, A0A5J5IGU8)
  2 5-aminolevulinate = porphobilinogen + 2 H2O + H(+) [RHEA:24064]
Step 4 of 4: uroporphyrinogen decarboxylase (EC 4.1.1.37). Genes: hemE (FW778_11000, A0A5J5IK05)
  uroporphyrinogen III + 4 H(+) = coproporphyrinogen III + 4 CO2 [RHEA:19865]

Sub-pathway: protoporphyrinogen-IX from coproporphyrinogen-III (AdoMet route)
Step 1 of 1: coproporphyrinogen dehydrogenase (EC 1.3.98.3). Genes: hemN (FW778_03375, A0A5J5IJ46)
  coproporphyrinogen III + 2 S-adenosyl-L-methionine = protoporphyrinogen IX + 2 5'-deoxyadenosine + 2 L-methionine + 2 CO2 [RHEA:15425]

Sub-pathway: protoporphyrin-IX from protoporphyrinogen-IX
Step 1 of 1. Genes: FW778_10975 (A0A5J5IGP5)
  protoporphyrinogen IX + 3 A = protoporphyrin IX + 3 AH2 [RHEA:62000]
